Nitrogen metabolism - Caulobacter mirabilis
KEGG pathway cmb00910
Organism: Caulobacter mirabilis (Prokaryotes > Bacteria > Alphaproteobacteria > Caulobacter)
Projected from a reference pathway through KEGG orthologs, so not all of it need apply to this organism.
Class: Metabolism > Energy metabolism

Reactions:
* Ammonia => L-Glutamine. ATP + L-Glutamate + Ammonia <=> ADP + Orthophosphate + L-Glutamine (R00253, EC 6.3.1.2). Catalysed by glutamine synthetase: glnA (CSW64_12335).
* L-Glutamate <=> Ammonia. L-Glutamate + NAD+ + H2O <=> 2-Oxoglutarate + Ammonia + NADH + H+ (R00243, EC 1.4.1.2). Catalysed by glutamate dehydrogenase: CSW64_20950.
* L-Glutamate <=> Ammonia. L-Glutamate + NADP+ + H2O <=> 2-Oxoglutarate + Ammonia + NADPH + H+ (R00248, EC 1.4.1.13). Catalysed by glutamate synthase (NADPH) large chain: CSW64_21590; glutamate synthase (NADPH) small chain: CSW64_21580.
* L-Glutamine => L-Glutamate. 2 L-Glutamate + NADP+ <=> L-Glutamine + 2-Oxoglutarate + NADPH + H+ (R00114, EC 1.4.1.13). Catalysed by glutamate synthase (NADPH) large chain: CSW64_21590; glutamate synthase (NADPH) small chain: CSW64_21580.
* CO2 => HCO3-. HCO3- + H+ <=> CO2 + H2O (R10092, EC 4.2.1.1). Catalysed by carbonic anhydrase: CSW64_01170.
* 2-Nitropropane => Nitrite. Ethylnitronate + Oxygen + Reduced FMN <=> Acetaldehyde + Nitrite + FMN + H2O (R00025, EC 1.13.12.16). Catalysed by nitronate monooxygenase: CSW64_06130, CSW64_14620.
